Biotin metabolism - Candidatus Nitrosotenuis sp. DW1
KEGG pathway niu00780
Organism: Candidatus Nitrosotenuis sp. DW1 (Prokaryotes > Archaea > Nitrososphaerota > Nitrosotenuis)
Derived from the reference map by orthology, which does not show that the pathway is active here.
Class: Metabolism > Metabolism of cofactors and vitamins

Biotin biosynthesis, pimeloyl-ACP/CoA => biotin (module M00123, partly present):
(1) Pimeloyl-[acyl-carrier protein] => 8-Amino-7-oxononanoate. Reaction R10124. No gene is listed for this step.
(2) New starting compound: Pimeloyl-CoA => 8-Amino-7-oxononanoate. Reaction R03210. No gene is listed for this step.
(3) 8-Amino-7-oxononanoate => 7,8-Diaminononanoate. S-Adenosyl-L-methionine + 8-Amino-7-oxononanoate <=> S-Adenosyl-4-methylthio-2-oxobutanoate + 7,8-Diaminononanoate (R03231, EC 2.6.1.62). Catalysed by adenosylmethionine---8-amino-7-oxononanoate aminotransferase: bioA (DSQ19_04765).
(4) 7,8-Diaminononanoate => Dethiobiotin. ATP + 7,8-Diaminononanoate + CO2 <=> ADP + Orthophosphate + Dethiobiotin (R03182, EC 6.3.3.3). Catalysed by dethiobiotin synthetase: bioD (DSQ19_04770).
(5) Dethiobiotin => Biotin. Dethiobiotin + Sulfur donor + 2 S-Adenosyl-L-methionine + 2 e- + 2 H+ <=> Biotin + 2 L-Methionine + 2 5'-Deoxyadenosine (R01078, EC 2.8.1.6). Catalysed by biotin synthase: bioB (DSQ19_04760).

Further reactions:
- 3-Ketoglutaryl-[acp] methyl ester => 3-Hydroxyglutaryl-[acp] methyl ester. 3-Ketoglutaryl-[acp] methyl ester + NADPH + H+ <=> 3-Hydroxyglutaryl-[acp] methyl ester + NADP+ (R10116, EC 1.1.1.100). Catalysed by 3-oxoacyl-[acyl-carrier protein] reductase: DSQ19_09620, DSQ19_10365.
- 3-Ketopimeloyl-[acp] methyl ester => 3-Hydroxypimeloyl-[acp] methyl ester. 3-Ketopimeloyl-[acp] methyl ester + NADPH + H+ <=> 3-Hydroxypimeloyl-[acp] methyl ester + NADP+ (R10120, EC 1.1.1.100). Catalysed by 3-oxoacyl-[acyl-carrier protein] reductase: DSQ19_09620, DSQ19_10365.
- 8-Amino-7-(carboxyamino)nonanoate => Dethiobiotin. 8-Amino-7-(carboxyamino)nonanoate + ATP <=> Dethiobiotin + ADP + Orthophosphate (R12934, EC 6.3.3.3). Catalysed by dethiobiotin synthetase: bioD.
